Organism: Homo sapiens
Evidence: text mining, prediction, high-throughput screens or automatic expansion of pathway diagrams; not curated as such by hand

Text-mined or predicted regulation:
1. Transcription factors without a cited paper, each regulates transcription of [this gene product]: CEBPA [HOCOMOCO, PAZAR, DoRothEA confidence C]; CTCF, EGR1 [PAZAR, DoRothEA confidence D]

Intercellular roles and location: intracellular

Target: URAD
Identifier: A6NGE7
Protein name: Putative 2-oxo-4-hydroxy-4-carboxy-5-ureidoimidazoline decarboxylase